NAD(+) biosynthesis in Neptunicella marina

Class: Cofactor biosynthesis. Proteins placed by automatic annotation (unreviewed entries).

Sub-pathway: deamido-NAD(+) from nicotinate D-ribonucleotide
Step 1 of 1: nicotinate-nucleotide adenylyltransferase (EC 2.7.7.18). Genes: nadD (H8B19_01640, A0A8J6IS31)
  nicotinate beta-D-ribonucleotide + ATP + H(+) = deamido-NAD(+) + diphosphate [RHEA:22860]

Sub-pathway: NAD(+) from deamido-NAD(+) (ammonia route)
Step 1 of 1: NAD(+) synthase (EC 6.3.1.5). Genes: nadE (H8B19_06130, A0A8J6ITF3)
  deamido-NAD(+) + NH4(+) + ATP = AMP + diphosphate + NAD(+) + H(+) [RHEA:21188]

Sub-pathway: iminoaspartate from L-aspartate (oxidase route)
Step 1 of 1: L-aspartate oxidase (EC 1.4.3.16). Genes: nadB (H8B19_13420, A0A8J6M054)
  L-aspartate + O2 = iminosuccinate + H2O2 [RHEA:25876]

Sub-pathway: quinolinate from iminoaspartate
Step 1 of 1: quinolinate synthase (EC 2.5.1.72). Genes: nadA (H8B19_02380, A0A8J6M0F8)
  iminosuccinate + dihydroxyacetone phosphate = quinolinate + phosphate + 2 H2O + H(+) [RHEA:25888]

Not placed at a step:
Other members. Genes: nadC (H8B19_05475, A0A8J6IR56)
